Pyruvate fermentation in Veillonella rodentium

Class: Fermentation. Proteins placed by automatic annotation (unreviewed entries).

Sub-pathway: formate from pyruvate
Step 1 of 1: formate C-acetyltransferase (EC 2.3.1.54). Genes: pflB_2 (SAMEA44547418_00273, A0A239YF62)
  formate + acetyl-CoA = pyruvate + CoA [RHEA:11844]
